UMP biosynthesis via salvage pathway in Thermosipho melanesiensis BI429

Class: Pyrimidine metabolism. Proteins placed by automatic annotation (unreviewed entries).

Sub-pathway: UMP from uridine
Step 1 of 1: uridine/cytidine kinase (EC 2.7.1.48). Genes: Tmel_1365 (A6LMR1)
  uridine + ATP = UMP + ADP + H(+) [RHEA:16825]
  cytidine + ATP = CMP + ADP + H(+) [RHEA:24674]
